Path2Models BMID000000141818: Pentose and glucuronate interconversions
Organism: Acinetobacter sp. (strain JCM 1667 / KCTC 23045 / DR1)
4 reactions and 4 genes.
The model assigns no subsystems; reactions are grouped by the KEGG pathway of their KEGG reaction, so a group may be only a fragment of its pathway. Arrows are two-way because the pipeline did not curate directions.

1. D-Ribulose-5-phosphate 3-epimerase (MNXR4653_i), EC 5.1.3.1
   D-xylulose 5-phosphate(2-) <=> D-ribulose 5-phosphate(2-)  (intracellular)
   Genes: rpe [AOLE_16230]
   KEGG R01529

2. UTP:alpha-D-glucose-1-phosphate uridylyltransferase (MNXR37123_i), EC 2.7.7.9
   H(+) + diphosphate(3-) + UDP-D-glucose(2-) <=> H(+) + UTP (3-) + alpha-D-glucose 1-phosphate(2-)  (intracellular)
   Genes: galU [AOLE_19070]
   KEGG R00289

3. UDP-glucose:NAD+ 6-oxidoreductase (MNXR24865_i), EC 1.1.1.22
   H2O + UDP-D-glucose(2-) + 2 NAD(+) <=> 3 H(+) + 2 NADH(2-) + UDP-alpha-D-glucuronate(3-)  (intracellular)
   Genes: AOLE_RS19120 [AOLE_19065]
   KEGG R00286

4. 2,5-dioxopentanoate:NADP+ 5-oxidoreductase (MNXR5727_i), EC 1.2.1.-, 1.2.1.26, 1.2.1.3
   H2O + NADP(+) + 2,5-dioxopentanoate <=> 2 H(+) + 2-oxoglutarate + NADPH  (intracellular)
   Genes: exaC [AOLE_06655]
   KEGG R00264